# Eri1
Organism: Rattus norvegicus (translated from human by orthology)
Identifier: Q5FVR4
Protein name: 3'-5' exoribonuclease 1

Regulation collected from pathway and interaction resources:
Foxp3 regulates transcription of Eri1 [HTRIdb; PMID 20554955]